UMP biosynthesis via salvage pathway in Pandoraea communis

Class: Pyrimidine metabolism. Proteins placed by automatic annotation (unreviewed entries).

Sub-pathway: UMP from uracil
Step 1 of 1: uracil phosphoribosyltransferase (EC 2.4.2.9). Genes: upp (PCO31111_01505, A0A5E4WTV5)
  UMP + diphosphate = 5-phospho-alpha-D-ribose 1-diphosphate + uracil [RHEA:13017]
